A KEGG organism pathway
Organism: Alkalihalophilus pseudofirmus (Prokaryotes > Bacteria > Bacilli > Alkalihalophilus)
Projected from a reference pathway through KEGG orthologs, so not all of it need apply to this organism.

## Reactions
* Lactoyl-CoA => (S)-Lactate. Lactoyl-CoA + Acetate <=> (S)-Lactate + Acetyl-CoA (R05508, EC 2.8.3.1). Catalysed by propionate CoA-transferase: BpOF4_16095.
* Acrylamide => Acrylic acid. Acrylic acid + Ammonia <=> Acrylamide + H2O (R05551, EC 3.5.1.4). Catalysed by amidase: BpOF4_10395.
* 3-Vinylcatechol => 2-Hydroxy-6-oxoocta-2,4,7-trienoate. 3-Vinylcatechol + Oxygen <=> 2-Hydroxy-6-oxoocta-2,4,7-trienoate (R05404, EC 1.13.11.2). Catalysed by catechol 2,3-dioxygenase: BpOF4_17485.
* 2-Phenylacetamide => Phenylacetic acid. 2-Phenylacetamide + H2O <=> Phenylacetic acid + Ammonia (R02540, EC 3.5.1.4). Catalysed by amidase: BpOF4_10395.

This pathway is Styrene degradation - Alkalihalophilus pseudofirmus.
KEGG pathway bpf00643
Class: Metabolism > Xenobiotics biodegradation and metabolism
